RNA processing > organelle machinery > RNA modification > C-to-U RNA editing > PPR-type RNA editing factor activities > RNA editing factor (GRS1/EMP9)
Cardamine hirsuta, MapMan bin assignment (PLAZA 5.0)

Identifier: 16.11.3.3.4.37
Parent bin: RNA processing > organelle machinery > RNA modification > C-to-U RNA editing > PPR-type RNA editing factor activities

Genes assigned to this bin (1):
- CARHR240350
